# Secondary metabolism > terpenoids > methylerythritol phosphate (MEP) pathway > 1-deoxy-d-xylulose 5-phosphate import > D-xylulose kinase

Organism: Setaria italica
Source: MapMan bin assignment (PLAZA 5.0)

Genes assigned to this bin (3):
- Seita.2G408100
- Seita.3G008600
- Seita.3G402400

Identifier: 9.1.2.1.1
Parent bin: Secondary metabolism > terpenoids > methylerythritol phosphate (MEP) pathway > 1-deoxy-d-xylulose 5-phosphate import
